Malonyl-CoA biosynthesis in Paraburkholderia silviterrae

Class: Lipid metabolism. Proteins placed by automatic annotation (unreviewed entries).

Sub-pathway: malonyl-CoA from acetyl-CoA
Step 1 of 1: biotin carboxylase (EC 6.3.4.14). Genes: accC (EYW47_33975, A0A4V2ZY38)
  N(6)-biotinyl-L-lysyl-[protein] + hydrogencarbonate + ATP = N(6)-carboxybiotinyl-L-lysyl-[protein] + ADP + phosphate + H(+) [RHEA:13501]
Step 1 of 1: acetyl-CoA carboxytransferase (EC 2.1.3.15). Genes: accA (EYW47_12830, A0A4R5MAY9), accD (EYW47_02715, A0A4R5MG51)
  N(6)-carboxybiotinyl-L-lysyl-[protein] + acetyl-CoA = N(6)-biotinyl-L-lysyl-[protein] + malonyl-CoA [RHEA:54728]
